Virion - Herpesvirus - Eupeodes corollae
KEGG pathway ecoe03266
Organism: Eupeodes corollae (Eukaryotes > Animals > Insects > Diptera)
The steps and any description are KEGG's general ones. This genome's genes are matched to them by orthology.
Class: Genetic Information Processing > Information processing in viruses

## Genes
- Ide (129942422): insulin-degrading enzyme [K01408; EC 3.4.24.56]
- Lerp (129938337): cation-independent mannose-6-phosphate receptor [K06564]
